Guanine degradation in Sulfitobacter delicatus

Class: Purine metabolism. Proteins placed by automatic annotation (unreviewed entries).

Sub-pathway: xanthine from guanine
Step 1 of 1: guanine deaminase (EC 3.5.4.3). Genes: SAMN04489759_102417 (A0A1G7LZE4)
  guanine + H2O + H(+) = xanthine + NH4(+) [RHEA:14665]
